# Nucleotide metabolism > pyrimidines > de novo biosynthesis > carbamoyl phosphate synthetase heterodimer > large subunit

Organism: Brachypodium distachyon
Source: MapMan bin assignment (PLAZA 5.0)

Genes assigned to this bin (1):
- LOC100839092 (carbamoyl-phosphate synthase large chain, chloroplastic)

Identifier: 6.2.1.1.1
Parent bin: Nucleotide metabolism > pyrimidines > de novo biosynthesis > carbamoyl phosphate synthetase heterodimer
